1,4-dihydroxy-2-naphthoate biosynthesis in Enterococcus plantarum

Class: Quinol/quinone metabolism. Proteins placed by automatic annotation (unreviewed entries).

Sub-pathway: 1,4-dihydroxy-2-naphthoate from chorismate
Step 2 of 7: 2-succinyl-5-enolpyruvyl-6-hydroxy-3-cyclohexene-1-carboxylic-acid synthase (EC 2.2.1.9). Genes: menD (CI088_10885, A0A2W3Z479)
  isochorismate + 2-oxoglutarate + H(+) = 5-enolpyruvoyl-6-hydroxy-2-succinyl-cyclohex-3-ene-1-carboxylate + CO2 [RHEA:25593]
Step 3 of 7: 2-succinyl-6-hydroxy-2,4-cyclohexadiene-1-carboxylate synthase (EC 4.2.99.20). Genes: menH (CI088_10880, A0A2W4BIJ4)
  5-enolpyruvoyl-6-hydroxy-2-succinyl-cyclohex-3-ene-1-carboxylate = (1R,6R)-6-hydroxy-2-succinyl-cyclohexa-2,4-diene-1-carboxylate + pyruvate [RHEA:25597]
Step 4 of 7: o-succinylbenzoate synthase (EC 4.2.1.113). Genes: menC (CI088_10875, A0A2W3YW17)
  (1R,6R)-6-hydroxy-2-succinyl-cyclohexa-2,4-diene-1-carboxylate = 2-succinylbenzoate + H2O [RHEA:10196]
Step 5 of 7: o-succinylbenzoate--CoA ligase (EC 6.2.1.26). Genes: menE (CI088_10895, A0A2W4BG17)
  2-succinylbenzoate + ATP + CoA = 2-succinylbenzoyl-CoA + AMP + diphosphate [RHEA:17009]
Step 6 of 7: 1,4-dihydroxy-2-naphthoyl-CoA synthase (EC 4.1.3.36). Genes: menB (CI088_10900, A0A2W3ZTA7)
  2-succinylbenzoyl-CoA + H(+) = 1,4-dihydroxy-2-naphthoyl-CoA + H2O [RHEA:26562]
